Organism: Planococcus koreensis. Proteins placed by automatic annotation (unreviewed entries).

Sub-pathway: L-threonine from L-aspartate
Step 1 of 5: aspartate kinase (EC 2.7.2.4). Genes: HNQ44_000602 (A0A7W8CSI0), HNQ44_002120 (A0A7W8CSU4)
  L-aspartate + ATP = 4-phospho-L-aspartate + ADP [RHEA:23776]
Step 2 of 5: aspartate-semialdehyde dehydrogenase (EC 1.2.1.11). Genes: asd (HNQ44_000308, A0A7W8FSC1)
  L-aspartate 4-semialdehyde + phosphate + NADP(+) = 4-phospho-L-aspartate + NADPH + H(+) [RHEA:24284]
Step 3 of 5: homoserine dehydrogenase (EC 1.1.1.3). Genes: HNQ44_000601 (A0A7W8CRS5)
  L-homoserine + NADP(+) = L-aspartate 4-semialdehyde + NADPH + H(+) [RHEA:15761]
Step 4 of 5: homoserine kinase (EC 2.7.1.39). Genes: thrB (HNQ44_000599, A0A7W8CS39)
  L-homoserine + ATP = O-phospho-L-homoserine + ADP + H(+) [RHEA:13985]
Step 5 of 5: threonine synthase (EC 4.2.3.1). Genes: HNQ44_000600 (A0A7W8CRF8)
  O-phospho-L-homoserine + H2O = L-threonine + phosphate [RHEA:10840]

Pathway: L-threonine biosynthesis (amino-acid biosynthesis) in Planococcus koreensis.
